Purine metabolism in unclassified Clostridiales 5 (metagenomic species pangenome msp_1136)
Subsystem of Gut microbiome atlas model msp_1136, a genome-scale metabolic model of unclassified Clostridiales 5 (metagenomic species pangenome msp_1136). It holds 57 reactions.
The model file names no subsystems; reactions are grouped by the subsystem or pathway that their identifiers have in BiGG, VMH, KEGG or MetaCyc, so a group may be only a fragment of its pathway.

- H2O + ATP -> ADP + Phosphate + H+ in the cytosol. ATP phosphohydrolase (protein-secreting) (EC 3.6.1.3, 3.6.1.5, 3.6.1.8, 3.6.1.15, 3.6.3.1, 3.6.3.2, 3.6.3.3, 3.6.3.4, 3.6.3.5, 3.6.3.6, 3.6.3.7, 3.6.3.8, 3.6.3.9, 3.6.3.10, 3.6.3.11, 3.6.3.12, 3.6.3.14, 3.6.3.15, 3.6.3.16, 3.6.3.17, 3.6.3.18, 3.6.3.19, 3.6.3.20, 3.6.3.21, 3.6.3.22, 3.6.3.23, 3.6.3.24, 3.6.3.25, 3.6.3.26, 3.6.3.27, 3.6.3.28, 3.6.3.29, 3.6.3.30, 3.6.3.31, 3.6.3.32, 3.6.3.33, 3.6.3.34, 3.6.3.35, 3.6.3.36, 3.6.3.37, 3.6.3.38, 3.6.3.39, 3.6.3.40, 3.6.3.41, 3.6.3.42, 3.6.3.43, 3.6.3.44, 3.6.3.46, 3.6.3.47, 3.6.3.48, 3.6.3.49, 3.6.3.50, 3.6.3.51, 3.6.3.52, 3.6.3.53, 3.6.4.1, 3.6.4.2, 3.6.4.3, 3.6.4.4, 3.6.4.5, 3.6.4.6, 3.6.4.7, 3.6.4.8, 3.6.4.9, 3.6.4.10, 3.6.4.11, 3.6.1.-), no gene assigned.
- ATP -> PPi + cAMP in the cytosol. ATP pyrophosphate-lyase (cyclizing) (EC 4.6.1.1), no gene assigned.
- ATP + AMP <-> 2 ADP in the cytosol. ATP:AMP phosphotransferase (EC 2.7.4.3), no gene assigned.
- ATP + CO2 + NH3 <-> ADP + H+ + Carbamoylphosphate in the cytosol. ATP:carbamate phosphotransferase (EC 2.7.2.2), no gene assigned.
- H2O + AMP <-> ribose-5-phosphate + Adenine in the cytosol. AMP phosphoribohydrolase (EC 3.2.2.4), no gene assigned.
- PRPP + Adenine -> PPi + AMP in the cytosol. AMP:pyrophosphate phosphoribosyltransferase (EC 2.4.2.7, 2.4.2.8), no gene assigned.
- H2O + H+ + Adenine -> NH3 + HYXN in the cytosol. Adenine aminohydrolase (EC 3.5.4.2), no gene assigned.
- PRPP + HYXN -> PPi + IMP in the cytosol. IMP:pyrophosphate phosphoribosyltransferase (EC 2.4.2.8), no gene assigned.
- H2O + IMP -> Phosphate + H+ + Inosine in the cytosol. Inosine 5'-monophosphate phosphohydrolase (EC 3.1.3.5, 3.1.3.5), no gene assigned.
- H2O + Inosine <-> D-Ribose + HYXN in the cytosol. Inosine ribohydrolase (EC 3.2.2.1, 3.2.2.2, 3.2.2.8), no gene assigned.
- H2O + Adenosine <-> D-Ribose + Adenine in the cytosol. Adenosine ribohydrolase (EC 3.2.2.1, 3.2.2.7, 3.2.2.8), no gene assigned.
- H2O + Guanosine <-> D-Ribose + Guanine in the cytosol. Guanosine ribohydrolase (EC 3.2.2.1, 3.2.2.8), no gene assigned.
- H2O + Xanthosine <-> D-Ribose + XAN in the cytosol. Xanthosine ribohydrolase (EC 3.2.2.1, 3.2.2.8), no gene assigned.
- H2O + NAD + HYXN <-> NADH + H+ + XAN in the cytosol. Xanthine:NAD+ oxidoreductase (EC 1.17.1.4, 1.1.1.204), no gene assigned.
- H2O + NAD + XAN -> NADH + H+ + Urate in the cytosol. xanthine:NAD+ oxidoreductase (EC 1.17.1.4, 1.1.1.204), no gene assigned.
- PRPP + XAN -> PPi + XMP in the cytosol. XMP:pyrophosphate phosphoribosyltransferase (EC 2.4.2.22, 2.4.2.8), no gene assigned.
- H2O + NAD + IMP <-> NADH + H+ + XMP in the cytosol. IMP:NAD+ oxidoreductase (EC 1.1.1.205), no gene assigned.
- ATP + NH3 + XMP <-> PPi + AMP + H+ + GMP in the cytosol. Xanthosine-5'-phosphate:ammonia ligase (AMP-forming) (EC 6.3.4.1, 6.3.5.2), no gene assigned.
- ATP + GMP <-> ADP + GDP in the cytosol. ATP:(d)GMP phosphotransferase (EC 2.7.4.8), no gene assigned.
- H2O + GMP -> Phosphate + H+ + Guanosine in the cytosol. Guanosine 5'-monophosphate phosphohydrolase (EC 3.1.3.5, 3.1.3.5), no gene assigned.
- Phosphate + H+ + Guanosine <-> Guanine + Ribose 1-phosphate in the cytosol. guanosine:orthophosphate ribosyltransferase (EC 2.4.2.1, 2.4.2.15), no gene assigned.
- PRPP + Guanine -> PPi + GMP in the cytosol. GMP:pyrophosphate phosphoribosyltransferase (EC 2.4.2.7, 2.4.2.8, 2.4.2.22), no gene assigned.
- H2O + H+ + Guanine -> NH3 + XAN in the cytosol. Guanine aminohydrolase (EC 3.5.4.3), no gene assigned.
- Phosphate + H+ + Xanthosine <-> XAN + Ribose 1-phosphate in the cytosol. Xanthosine:orthophosphate ribosyltransferase (EC 2.4.2.1), no gene assigned.
- Phosphate + H+ + Adenosine <-> Adenine + Ribose 1-phosphate in the cytosol. Adenosine:orthophosphate ribosyltransferase (EC 2.4.2.1), no gene assigned.
- Phosphate + H+ + Deoxyadenosine <-> Adenine + deoxyribose-1-phosphate in the cytosol. Deoxyadenosine:orthophosphate ribosyltransferase (EC 2.4.2.1, 2.4.2.4), no gene assigned.
- Phosphate + H+ + Deoxyguanosine <-> Guanine + deoxyribose-1-phosphate in the cytosol. Deoxyguanosine:orthophosphate ribosyltransferase (EC 2.4.2.1, 2.4.2.4), no gene assigned.
- Phosphate + H+ + Deoxyinosine <-> HYXN + deoxyribose-1-phosphate in the cytosol. Deoxyinosine:orthophosphate ribosyltransferase (EC 2.4.2.1, 2.4.2.4), no gene assigned.
- Phosphate + H+ + Inosine <-> HYXN + Ribose 1-phosphate in the cytosol. inosine:orthophosphate ribosyltransferase (EC 2.4.2.1, 2.4.2.15), no gene assigned.
- H2O + ATP + L-Glutamine + XMP -> PPi + AMP + L-Glutamate + H+ + GMP in the cytosol. Xanthosine-5'-phosphate:L-glutamine amido-ligase (AMP-forming) (EC 6.3.5.2), no gene assigned.
- H2O + XMP -> Phosphate + H+ + Xanthosine in the cytosol. Xanthosine 5'-phosphate phosphohydrolase (EC 3.1.3.5, 3.1.3.5), no gene assigned.
- H2O + AMP -> Phosphate + H+ + Adenosine in the cytosol. Adenosine 5'-monophosphate phosphohydrolase (EC 3.1.3.5, 3.1.3.5), no gene assigned.
- H2O + ApppA -> ADP + AMP in the cytosol. P1,P3-Bis(5'-adenosyl) triphosphate adenylohydrolase (EC 3.6.1.29), no gene assigned.
- H2O + GTP -> PPi + GMP in the cytosol. Guanosine 5'-triphosphate pyrophosphohydrolase (EC 3.6.1.8, 3.6.1.19), no gene assigned.
- ATP + GTP -> AMP + Guanosine 5'-triphosphate,3'-diphosphate in the cytosol. ATP:GTP 3'-pyrophosphotransferase (EC 2.7.6.5), no gene assigned.
- GDP + Phosphoenolpyruvate -> Pyruvate + GTP in the cytosol. GTP:pyruvate O2-phosphotransferase (EC 2.7.1.40), no gene assigned.
- GTP -> PPi + cGMP in the cytosol. GTP pyrophosphate-lyase (cyclizing) (EC 4.6.1.1, 4.6.1.2), no gene assigned.
- H2O + ITP -> PPi + IMP in the cytosol. Inosine 5'-triphosphate pyrophosphohydrolase (EC 3.6.1.8, 3.6.1.19), no gene assigned.
- H2O + ADPribose -> AMP + ribose-5-phosphate in the cytosol. ADPribose ribophosphohydrolase (EC 3.6.1.13), no gene assigned.
- H2O + L-Glutamine + PRPP -> PPi + L-Glutamate + 5-Phosphoribosylamine in the cytosol. 5-Phosphoribosylamine:pyrophosphate phosphoribosyltransferase (EC 2.4.2.14), no gene assigned.
- ATP + Glycine + 5-Phosphoribosylamine -> ADP + Phosphate + H+ + GAR in the cytosol. 5-Phospho-D-ribosylamine:glycine ligase (ADP-forming) (EC 6.3.4.13), no gene assigned.
- ATP + APS -> Sulfate + H+ + AppppA in the cytosol. APS:ATP adenylyltransferase (EC 2.7.7.53), no gene assigned.
- Phosphate + H+ + AppppA -> ATP + ADP in the cytosol. ADP:ATP adenylyltransferase (EC 2.7.7.53), no gene assigned.
- H2O + XTP -> PPi + XMP in the cytosol. XTP pyrophosphohydrolase (EC 3.6.1.19), no gene assigned.
- H2O + dITP -> PPi + dIMP in the cytosol. 2'-Deoxyinosine-5'-triphosphate pyrophosphohydrolase (EC 3.6.1.19), no gene assigned.
- H2O + 2',3'-Cyclic AMP -> 3'-AMP in the cytosol. 2',3'-Cyclic AMP 3'-nucleotidohydrolase (EC 3.1.4.16), no gene assigned.
- H2O + 3'-AMP -> Phosphate + H+ + Adenosine in the cytosol. 3'-Adenosine monophosphate phosphohydrolase (EC 3.1.3.6), no gene assigned.
- PRPP + 5-Amino-4-imidazolecarboxyamide -> PPi + AICAR in the cytosol. 1-(5'-Phosphoribosyl)-5-amino-4-imidazolecarboxamide:pyrophosphate (EC 2.4.2.7), no gene assigned.
- H2O + ATP + L-Glutamine + N-Formyl-GAR -> ADP + Phosphate + L-Glutamate + H+ + 5'-Phosphoribosylformylglycinamidine in the cytosol. 5'-Phosphoribosylformylglycinamide:L-glutamine amido-ligase (EC 6.3.5.3), no gene assigned.
- ATP + 5'-Phosphoribosylformylglycinamidine <-> ADP + Phosphate + H+ + AIR in the cytosol. 2-(Formamido)-N1-(5-phosphoribosyl)acetamidine cyclo-ligase (EC 6.3.3.1), no gene assigned.
- H2O + 2',3'-Cyclic GMP -> Gp in the cytosol. 2',3'-Cyclic GMP 3'-nucleotidohydrolase (EC 3.1.4.16), no gene assigned.
- H2O + Gp -> Phosphate + H+ + Guanosine in the cytosol. Guanosine 3'-phosphate phosphohydrolase (EC 3.1.3.6), no gene assigned.
- GTP + trdrd -> H2O + dGTP + trdox in the cytosol. Ribonucleotide reductase: GTP (EC 1.17.4.2), no gene assigned.
- H2O + dGTP -> PPi + dGMP in the cytosol. 2'-Deoxyguanosine 5'-triphosphate pyrophosphohydrolase (EC 3.6.1.19), no gene assigned.
- H2O + dGMP -> Phosphate + H+ + Deoxyguanosine in the cytosol. 2'-Deoxyguanosine 5'-monophosphate phosphohydrolase (EC 3.1.3.5, 3.1.3.5), no gene assigned.
- H+ + Deoxyguanosine + Triphosphate -> H2O + dGTP in the cytosol. dGTP triphosphohydrolase (EC 3.1.5.1), no gene assigned.
- ATP + dGMP <-> ADP + dGDP in the cytosol. ATP:(d)GMP phosphotransferase (EC 2.7.4.12, 2.7.4.8), no gene assigned.